# Actinobacillus equuli subsp. equuli 3750

Carbohydrate-active enzymes of this genome, by CAZy family (locus or protein name [GenBank protein]).
Taxonomy ID: 202947
Lineage: cellular organisms; Bacteria; Pseudomonadati; Pseudomonadota; Gammaproteobacteria; Pasteurellales; Pasteurellaceae; Actinobacillus; Actinobacillus equuli
Glycoside Hydrolases (GH) in 18 proteins; GlycosylTransferases (GT) in 40 proteins; Carbohydrate Esterases (CE) in 3 proteins; Carbohydrate-Binding Modules (CBM) in 8 proteins

GH2 (1): NYR76_01795 [WGE65714.1]
GH3 (1): NYR76_05730 (NagZ) [WGE64392.1]
GH13 (1): NYR76_06795 (TreC) [WGE64592.1]
GH20 (1): NYR76_05655 [WGE64378.1]
GH23 (4): NYR76_10710 (MltF) [WGE65314.1]; NYR76_01140 [WGE65594.1]; NYR76_03650 [WGE66067.1]; NYR76_09960 (MltC) [WGE65178.1]
GH32 (1): NYR76_07140 [WGE64659.1]
GH36 (1): NYR76_05540 [WGE64355.1]
GH43+CBM91 (1): NYR76_08100 [WGE64840.1]
GH77 (1): NYR76_00505 (MalQ) [WGE65469.1]
GH102 (1): NYR76_04625 (MltA) [WGE66249.1]
GH103 (1): NYR76_03835 [WGE66103.1]
GHnc (1): NYR76_08305 (MltG) [WGE64874.1]
GT2 (7): NYR76_02670 [WGE65880.1]; NYR76_01355 [WGE65634.1]; NYR76_01360 [WGE65635.1]; NYR76_07575 (PgaC) [WGE64736.1]; NYR76_06325 [WGE64503.1]; NYR76_08335 [WGE64880.1]; NYR76_10310 [WGE65244.1]
GT4 (1): NYR76_00135 [WGE65404.1]
GT5 (1): NYR76_02460 (GlgA) [WGE65841.1]
GT8 (5): NYR76_04765 [WGE66275.1]; NYR76_03640 [WGE66065.1]; NYR76_09125 [WGE65023.1]; NYR76_09695 [WGE65130.1]; NYR76_08130 [WGE64846.1]
GT9 (4): NYR76_02680 [WGE65882.1]; NYR76_05880 [WGE64421.1]; NYR76_10135 (WaaF) [WGE65209.1]; NYR76_10140 (RfaC) [WGE65210.1]
GT19 (1): NYR76_00035 (LpxB) [WGE65385.1]
GT25 (2): NYR76_01345 [WGE65632.1]; NYR76_06600 [WGE64557.1]
GT26 (1): NYR76_08715 (RffM) [WGE64942.1]
GT28 (1): NYR76_07005 (MurG) [WGE64633.1]
GT30 (1): NYR76_05830 (WaaA) [WGE64412.1]
GT35 (2): NYR76_00545 (GlgP) [WGE65477.1]; NYR76_02465 [WGE65842.1]
GT41 (1): NYR76_09075 [WGE65013.1]
GT51 (3): NYR76_04490 (MtgA) [WGE66223.1]; NYR76_05955 [WGE64435.1]; NYR76_08265 (MrcB) [WGE64869.1]
GT52 (1): NYR76_01340 [WGE65631.1]
GT56 (1): NYR76_08725 [WGE64944.1]
GT80 (1): NYR76_09755 [WGE65138.1]
GT111 (1): NYR76_10305 [WGE65243.1]
GT119 (2): NYR76_09325 (RodA) [WGE65058.1]; NYR76_07010 (FtsW) [WGE64634.1]
GT120 (1): NYR76_08720 (WzyE) [WGE64943.1]
GT121 (1): NYR76_05825 [WGE64411.1]
GT122 (1): NYR76_00140 [WGE65405.1]
GT129 (1): NYR76_01350 [WGE65633.1]
CE4+GH153 (1): NYR76_07580 (PgaB) [WGE64737.1]
CE9 (1): NYR76_08790 (NagA) [WGE64957.1]
CE11 (1): NYR76_06975 (LpxC) [WGE64627.1]
CBM13 (1): NYR76_07445 [WGE64710.1]
CBM48+GH13 (2): NYR76_02445 (GlgB) [WGE65838.1]; NYR76_02450 (GlgX) [WGE65839.1]
CBM50 (4): NYR76_07530 [WGE64727.1]; NYR76_10265 (LysM) [WGE65235.1]; NYR76_05855 [WGE64416.1]; NYR76_07540 [WGE64729.1]